# Chromatin organisation > post-translational histone modification > histone lysine methylation > class-V histone methyltransferase (Suvar)

Organism: Pisum sativum
Source: MapMan bin assignment (PLAZA 5.0)

Genes assigned to this bin (6):
- Psat1g089960
- Psat2g163120
- Psat3g055160
- Psat4g090200
- Psat6g062880
- Psat6g143800

Identifier: 12.3.3.6
Parent bin: Chromatin organisation > post-translational histone modification > histone lysine methylation
